# Angpt2
Organism: Rattus norvegicus (translated from human by orthology)
Modification: phosphorylation
Evidence: text mining, prediction, high-throughput screens or automatic expansion of pathway diagrams; not curated as such by hand; the effect may be indirect
Protein name: Angiopoietin-2

Proteins and sites reported downstream:
- Cdh5: Tyr677 [REACH, Sparser; PMID 21858121, 27506620]
- Ptk2: Tyr397 [REACH; PMID 27941161]; Ser913 [Sparser; PMID 25371820]